Organism: Populus alba x Populus glandulosa

Receptors in cell-cell communication lists:
- Pag.A15G000656.1.v3.1: listed by PlantPhoneDB; from orthologs
- Pag.B12G001031.1.v3.1: listed by PlantPhoneDB; from orthologs
- Pag.B15G000673.1.v3.1: listed by PlantPhoneDB; from orthologs

Ligand: Pag.A09G000140.3.v3.1